Lipid IV(A) biosynthesis in Thermosynechococcus vestitus BP-1

Class: Glycolipid biosynthesis. Proteins placed by automatic annotation (unreviewed entries).

Sub-pathway: lipid IV(A) from (3R)-3-hydroxytetradecanoyl-[acyl-carrier-protein] and UDP-N-acetyl-alpha-D-glucosamine
Step 1 of 6: acyl-[acyl-carrier-protein]--UDP-N-acetylglucosamine O-acyltransferase (EC 2.3.1.129). Genes: lpxA (tlr1792, Q8DI00)
  a (3R)-hydroxyacyl-[ACP] + UDP-N-acetyl-alpha-D-glucosamine = a UDP-3-O-[(3R)-3-hydroxyacyl]-N-acetyl-alpha-D-glucosamine + holo-[ACP] [RHEA:67812]
